Organism: Ectopseudomonas oleovorans. Proteins placed by automatic annotation (unreviewed entries).

Sub-pathway: UDP from UMP (UMPK route)
Step 1 of 1: UMP kinase (EC 2.7.4.22). Genes: pyrH (DBO86_11855, A0A061D3E7)
  UMP + ATP = UDP + ADP [RHEA:24400]

Sub-pathway: CTP from UDP
Step 2 of 2: CTP synthase (glutamine hydrolyzing) (EC 6.3.4.2). Genes: pyrG (DBO86_11935, A0A061CZI0)
  UTP + L-glutamine + ATP + H2O = CTP + L-glutamate + ADP + phosphate + 2 H(+) [RHEA:26426]
  L-glutamine + H2O = L-glutamate + NH4(+) [RHEA:15889]
  UTP + NH4(+) + ATP = CTP + ADP + phosphate + 2 H(+) [RHEA:16597]

Pathway: CTP biosynthesis via de novo pathway (pyrimidine metabolism) in Ectopseudomonas oleovorans.
